Pathway: Viral carcinogenesis - Artibeus jamaicensis (Jamaican fruit-eating bat)
KEGG pathway ajm05203
Organism: Artibeus jamaicensis (Jamaican fruit-eating bat) (Eukaryotes > Animals > Mammals > Chiroptera)
Derived from the reference map by orthology, which does not show that the pathway is active here.
Class: Human Diseases > Cancer: overview

Interactions and regulation (reference wiring, genes placed by orthology)
* MDM2 inhibits TP53/119059042 [TP53].
* CREBBP/EP300 inhibits TP53/119059042 [TP53].
* PSMC1/119053912 [PSMC1] inhibits RB1.

Genes
* 119037110: pyruvate kinase-like [K00873; EC 2.7.1.40]
* PKM (119043307): pyruvate kinase PKM isoform X1 [K00873; EC 2.7.1.40]
* 119043661: pyruvate kinase isozyme A, chloroplastic-like [K00873; EC 2.7.1.40]
* 119052983: pyruvate kinase, cytosolic isozyme-like [K00873; EC 2.7.1.40]
* 119055893: pyruvate kinase, cytosolic isozyme [K00873; EC 2.7.1.40]
* 119062771: pyruvate kinase 1, cytosolic [K00873; EC 2.7.1.40]
* PIK3CA (119043036): phosphatidylinositol 4,5-bisphosphate 3-kinase catalytic subunit alpha isoform [K00922; EC 2.7.1.153]
* PIK3CB (119044861): phosphatidylinositol 4,5-bisphosphate 3-kinase catalytic subunit beta isoform isoform X1 [K00922; EC 2.7.1.153]
* PIK3CD (119064089): phosphatidylinositol 4,5-bisphosphate 3-kinase catalytic subunit delta isoform isoform X1 [K00922; EC 2.7.1.153]
* CDK1 (119045289): cyclin-dependent kinase 1 [K02087; EC 2.7.11.22, 2.7.11.23]
* 119050219: cyclin-dependent kinase 1-like [K02087; EC 2.7.11.22, 2.7.11.23]
* CDK4 (119065244): cyclin-dependent kinase 4 [K02089; EC 2.7.11.22]
* CDK6 (119042716): cyclin-dependent kinase 6 [K02091; EC 2.7.11.22]
* 119038351: probable V-type proton ATPase subunit d [K02146]
* ATP6V0D2 (119038890): V-type H+-transporting ATPase subunit d [K02146]
* ATP6V0D1 (119061950): V-type proton ATPase subunit d 1 [K02146]
* BAD (119045448): bcl2-associated agonist of cell death isoform X1 [K02158]
* BAX (119037607): apoptosis regulator BAX isoform X1 [K02159]
* CASP3 (119036917): caspase-3 [K02187; EC 3.4.22.56]
* CDK2 (119048545): cyclin-dependent kinase 2 isoform X1 [K02206; EC 2.7.11.22]
* CHEK1 (119041045): serine/threonine-protein kinase Chk1 [K02216; EC 2.7.11.1]
* POLB (119047139): DNA polymerase beta [K02330; EC 2.7.7.7, 4.2.99.-]
* NFKB1 (119057921): nuclear factor NF-kappa-B p105 subunit isoform X1 [K02580]
* PIK3R2 (119046830): phosphatidylinositol 3-kinase regulatory subunit beta [K02649]
* PIK3R3 (119052227): phosphatidylinositol 3-kinase regulatory subunit gamma isoform X1 [K02649]
* PIK3R1 (119053288): phosphatidylinositol 3-kinase regulatory subunit alpha isoform X1 [K02649]
* HRAS (119062206): GTPase HRas isoform X1 [K02833]
* PSMC1 (119037883): 26S proteasome regulatory subunit 4 [K03062]
* 119053912: 26S proteasome regulatory subunit 4 homolog A [K03062]
* TBP (119034949): transcription initiation factor TFIID TATA-box-binding protein [K03120]
* TBPL1 (119039935): transcription initiation factor TFIID TATA-box-binding protein [K03120]
* TBPL2 (119057008): transcription initiation factor TFIID TATA-box-binding protein [K03120]
* GTF2A1 (119056391): transcription initiation factor TFIIA large subunit [K03122]
* GTF2A2 (119053465): transcription initiation factor TFIIA small subunit [K03123]
* 119055478: transcription initiation factor TFIIA small subunit [K03123]
* GTF2B (119042766): transcription initiation factor TFIIB [K03124]
* GTF2E1 (119045184): transcription initiation factor TFIIE subunit alpha [K03136]
* GTF2E2 (119036883): transcription initiation factor TFIIE subunit beta [K03137]
* GTF2H1 (119053062): general transcription factor IIH subunit 1 [K03141]
* 119052079: general transcription factor IIH subunit 2 isoform X1 [K03142]
* 119056879: general transcription and DNA repair factor IIH subunit SSL1-like [K03142]
* GTF2H3 (119060782): general transcription factor IIH subunit 3 [K03143]
* GTF2H4 (119046351): general transcription factor IIH subunit 4 [K03144]
* LTBR (119060191): tumor necrosis factor receptor superfamily member 3 [K03159]
* TRADD (119061887): tumor necrosis factor receptor type 1-associated DEATH domain protein isoform X2 [K03171]
* TRAF1 (119035933): TNF receptor-associated factor 1 [K03172]
* TRAF2 (119036073): TNF receptor-associated factor 2 isoform X1 [K03173; EC 2.3.2.27]
* TRAF3 (119037870): TNF receptor-associated factor 3 isoform X1 [K03174]
* CDC20 (119052386): cell division cycle protein 20 homolog [K03363]
* SKP2 (119037019): S-phase kinase-associated protein 2 isoform X1 [K03875]
* C3 (119063704): complement C3 [K03990]
* CCR3 (119037657): C-C chemokine receptor type 3-like [K04178]
* 119046948: C-C chemokine receptor type 3-like [K04178]
* CCR4 (119051424): C-C chemokine receptor type 4 [K04179]
* 119037678: C-C chemokine receptor type 5-like [K04180]
* CCR8 (119051497): C-C chemokine receptor type 8 [K04183]
* PRKACA (119049690): cAMP-dependent protein kinase catalytic subunit alpha [K04345; EC 2.7.11.11]
* PRKACB (119062886): cAMP-dependent protein kinase catalytic subunit beta isoform X1 [K04345; EC 2.7.11.11]
* GRB2 (119058521): growth factor receptor-bound protein 2 [K04364]
* MAPK3 (119040930): mitogen-activated protein kinase 3 [K04371; EC 2.7.11.24]
* MAPK1 (119059157): mitogen-activated protein kinase 1 [K04371; EC 2.7.11.24]
* 119045974: activating transcription factor of chaperone-like [K04374]
* ATF4 (119060217): cyclic AMP-dependent transcription factor ATF-4 [K04374]
* SRF (119056039): serum response factor [K04378]
* RAC1 (119041500): ras-related C3 botulinum toxin substrate 1 [K04392]
* 119051762: rho-related BTB domain-containing protein 1-like [K04392]
* CDC42 (119042192): cell division control protein 42 homolog isoform X1 [K04393]
* CASP8 (119065511): caspase-8 [K04398; EC 3.4.22.61]
* MAPKAPK2 (119056790): MAP kinase-activated protein kinase 2 [K04443; EC 2.7.11.1]
* JUN (119051654): transcription factor Jun [K04448]
* ATF2 (119057201): cyclic AMP-dependent transcription factor ATF-2 isoform X1 [K04450]
* TP53 (119053542): cellular tumor antigen p53 [K04451]
* 119059042: cellular tumor antigen p53-like [K04451]
* NFKB2 (119059672): nuclear factor NF-kappa-B p100 subunit isoform X1 [K04469]
* CREBBP (119056235): CREB-binding protein isoform X3 [K04498; EC 2.3.1.48]
* EP300 (119060587): histone acetyltransferase p300 isoform X1 [K04498; EC 2.3.1.48]
* CCND1 (119041888): G1/S-specific cyclin-D1 [K04503]
* RHOA (119036699): transforming protein RhoA [K04513]
* 119047326: LOW QUALITY PROTEIN: transforming protein RhoA-like [K04513]
* 119059816: transforming protein RhoA-like [K04513]
* RBL1 (119063243): retinoblastoma-like protein 1 [K04681]
* CDKN2B (119065838): cyclin-dependent kinase 4 inhibitor B [K04685]
* STAT3 (119052142): signal transducer and activator of transcription 3 isoform X1 [K04692]
* IRF9 (119037294): interferon regulatory factor 9 isoform X1 [K04693]
* NFKBIA (119062929): NF-kappa-B inhibitor alpha [K04734]
* RELA (119050282): transcription factor p65 [K04735]
* IL6ST (119049182): interleukin-6 receptor subunit beta [K05060]
* IRF3 (119045996): interferon regulatory factor 3 isoform X1 [K05411]
* ACTN4 (119046722): alpha-actinin-4 isoform X1 [K05699]
* ACTN1 (119059083): alpha-actinin-1 isoform X1 [K05699]
* SRC (119063248): proto-oncogene tyrosine-protein kinase Src [K05704; EC 2.7.10.2]
* PXN (119057411): paxillin isoform X5 [K05760]
* GSN (119046896): gelsolin isoform X1 [K05768]
* SCIN (119065357): scinderin [K05768]
* LYN (119051466): tyrosine-protein kinase Lyn isoform X1 [K05854; EC 2.7.10.2]
* SYK (119035131): tyrosine-protein kinase SYK isoform X1 [K05855; EC 2.7.10.2]
* CREB1 (119064343): cyclic AMP-responsive element-binding protein 1 isoform X1 [K05870]
* RBPJ (119057812): recombining binding protein suppressor of hairless isoform X1 [K06053]
* RBPJL (119063197): recombining binding protein suppressor of hairless-like protein [K06053]
* KAT2A (119037546): histone acetyltransferase KAT2A isoform X1 [K06062; EC 2.3.1.48]
* KAT2B (119048326): histone acetyltransferase KAT2B isoform X1 [K06062; EC 2.3.1.48]
* 119049912: histone acetyltransferase GCN5 [K06062; EC 2.3.1.48]
* SNW1 (119049288): SNW domain-containing protein 1 [K06063]
* HDAC2 (119038662): histone deacetylase 2 [K06067; EC 3.5.1.98]
* HDAC1 (119052290): histone deacetylase 1 [K06067; EC 3.5.1.98]
* RB1 (119054193): retinoblastoma-associated protein isoform X1 [K06618]
* CDKN1B (119042826): cyclin-dependent kinase inhibitor 1B [K06624]
* CDKN1A (119050063): cyclin-dependent kinase inhibitor 1 [K06625]
* CCNE2 (119038552): G1/S-specific cyclin-E2 isoform X1 [K06626]
* CCNE1 (119049234): G1/S-specific cyclin-E1 [K06626]
* CCNA2 (119037625): cyclin-A2 [K06627]
* CCNA1 (119044365): cyclin-A1 [K06627]
* YWHAE (119040658): 14-3-3 protein epsilon [K06630]
* 119047645: 14-3-3-like protein GF14-A [K06630]
* 119056042: 14-3-3-like protein GF14-D [K06630]
* 119059234: 14-3-3-like protein B [K06630]
* 119059235: 14-3-3-like protein B [K06630]
* MDM2 (119052717): E3 ubiquitin-protein ligase Mdm2 isoform X1 [K06643; EC 2.3.2.27]
* MAD1L1 (119043782): mitotic spindle assembly checkpoint protein MAD1 isoform X1 [K06679]
* 119035307: patr class I histocompatibility antigen, A-2 alpha chain-like isoform X1 [K06751]
* 119035444: patr class I histocompatibility antigen, B-1 alpha chain-like [K06751]
* 119035883: BOLA class I histocompatibility antigen, alpha chain BL3-7-like [K06751]
* 119037417: saoe class I histocompatibility antigen, A alpha chain-like [K06751]
* 119037803: HLA class I histocompatibility antigen, C alpha chain-like [K06751]
* 119037804: patr class I histocompatibility antigen, alpha chain E-like [K06751]
* 119037805: patr class I histocompatibility antigen, A-2 alpha chain-like [K06751]
* 119037806: saoe class I histocompatibility antigen, A alpha chain-like [K06751]
* 119037808: patr class I histocompatibility antigen, alpha chain E-like [K06751]
* 119037809: patr class I histocompatibility antigen, A-126 alpha chain-like [K06751]
* 119037811: class I histocompatibility antigen, Gogo-C*0202 alpha chain-like [K06751]
* 119037812: HLA class I histocompatibility antigen, alpha chain F-like [K06751]
* 119037813: saoe class I histocompatibility antigen, A alpha chain-like [K06751]
* 119037822: patr class I histocompatibility antigen, A-108 alpha chain-like [K06751]
* 119037824: HLA class I histocompatibility antigen, B alpha chain-like [K06751]
* 119042380: BOLA class I histocompatibility antigen, alpha chain BL3-7-like [K06751]
* 119048072: HLA class I histocompatibility antigen, alpha chain G-like isoform X1 [K06751]
* 119052950: HLA class I histocompatibility antigen, B alpha chain-like isoform X1 [K06751]
* 119052964: HLA class I histocompatibility antigen, alpha chain G-like isoform X1 [K06751]
* 119052978: HLA class I histocompatibility antigen, alpha chain F-like [K06751]
* 119053723: patr class I histocompatibility antigen, A-126 alpha chain-like isoform X1 [K06751]
* 119055211: class I histocompatibility antigen, Gogo-C*0202 alpha chain-like isoform X1 [K06751]
* 119055989: LOW QUALITY PROTEIN: BOLA class I histocompatibility antigen, alpha chain BL3-7-like [K06751]
* 119056406: patr class I histocompatibility antigen, A-126 alpha chain-like [K06751]
* 119056410: patr class I histocompatibility antigen, A-126 alpha chain-like [K06751]
* 119056413: LOW QUALITY PROTEIN: BOLA class I histocompatibility antigen, alpha chain BL3-7-like [K06751]
* 119058998: BOLA class I histocompatibility antigen, alpha chain BL3-7-like [K06751]
* 119063032: patr class I histocompatibility antigen, A-126 alpha chain-like [K06751]
* 119063033: HLA class I histocompatibility antigen, alpha chain G-like [K06751]
* 119065069: H-2 class I histocompatibility antigen, alpha chain-like [K06751]
* 119065880: patr class I histocompatibility antigen, A-2 alpha chain-like [K06751]
* 119065881: patr class I histocompatibility antigen, A-2 alpha chain-like [K06751]
* 119065882: patr class I histocompatibility antigen, A-2 alpha chain-like [K06751]
* 119065883: HLA class I histocompatibility antigen, alpha chain G-like [K06751]
* IKBKG (119053789): NF-kappa-B essential modulator isoform X1 [K07210]
* KRAS (119048987): GTPase KRas isoform X1 [K07827]
* NRAS (119041711): GTPase NRas [K07828]
* RASA2 (119044847): Ras GTPase-activating protein 2 [K08053]
* HPN (119037343): hepsin [K08665; EC 3.4.21.106]
* CREB5 (119035286): cyclic AMP-responsive element-binding protein 5 isoform X2 [K09047]
* CREB3 (119048742): cyclic AMP-responsive element-binding protein 3 isoform X1 [K09048]
* CREB3L4 (119061780): cyclic AMP-responsive element-binding protein 3-like protein 4 isoform X1 [K09048]
* CREB3L3 (119063765): cyclic AMP-responsive element-binding protein 3-like protein 3 isoform X1 [K09048]
* CREB3L1 (119064485): cyclic AMP-responsive element-binding protein 3-like protein 1 isoform X1 [K09048]
* CREB3L2 (119065205): cyclic AMP-responsive element-binding protein 3-like protein 2 [K09048]
* ATF6B (119053748): cyclic AMP-dependent transcription factor ATF-6 beta isoform X1 [K09049]
* REL (119062761): c-Rel proto-oncogene protein [K09254]
* IRF7 (119062180): interferon regulatory factor 7 isoform X1 [K09447]
* DNAJA3 (119056271): DnaJ homolog subfamily A member 3 [K09504]
* TRAF5 (119043073): TNF receptor-associated factor 5 isoform X1 [K09849]
* PMAIP1 (119054137): phorbol-12-myristate-13-acetate-induced protein 1 [K10131]
* CCND2 (119054859): G1/S-specific cyclin-D2 [K10151]
* CCND3 (119056484): G1/S-specific cyclin-D3 isoform X1 [K10152]
* UBE3A (119039843): ubiquitin-protein ligase E3A [K10587; EC 2.3.2.26]
* DDB1 (119043695): DNA damage-binding protein 1 [K10610]
* UBR4 (119045381): E3 ubiquitin-protein ligase UBR4 [K10691; EC 2.3.2.27]
* JAK1 (119042494): tyrosine-protein kinase JAK1 [K11217; EC 2.7.10.2]
* JAK3 (119046817): tyrosine-protein kinase JAK3 isoform X2 [K11218; EC 2.7.10.2]
* 119052172: signal transducer and activator of transcription 5A [K11223]
* STAT5B (119037510): signal transducer and activator of transcription 5B [K11224]
* 119039162: histone H2B type 2-F-like [K11252]
* 119039163: histone H2B type 1-C/E/F/G/I [K11252]
* 119039164: histone H2B type 1-K-like [K11252]
* 119039166: histone H2B type 1-K-like [K11252]
* 119039171: histone H2B type 1-K-like [K11252]
* 119039172: histone H2B type 1-K-like [K11252]
* 119039267: histone H2B type 2-E1 [K11252]
* 119042323: histone H2B [K11252]
* 119054893: histone H2B type 1-C/E/F/G/I [K11252]
* 119054894: histone H2B type 1-C/E/F/G/I [K11252]
* 119054929: histone H2B type 1-C/E/F/G/I-like [K11252]
* 119054931: histone H2B type 1-K-like [K11252]
* 119054932: histone H2B type 1-C/E/F/G/I-like [K11252]
* 119054933: histone H2B type 1-C/E/F/G/I-like [K11252]
* 119054934: histone H2B type 1-C/E/F/G/I-like [K11252]
* 119054935: histone H2B type 1-M-like [K11252]
* 119054982: histone H2B type 1-A [K11252]
* 119054983: LOW QUALITY PROTEIN: histone H2B type 1-A [K11252]
* 119055456: putative histone H2B type 2-D [K11252]
* 119065728: histone H2B type 2-F [K11252]
* 119065747: histone H2B type 2-E [K11252]
* 119035243: uncharacterized protein LOC119035243 [K11254]
* 119039167: histone H4 [K11254]
* 119042324: histone H4 [K11254]
* 119054936: histone H4 [K11254]
* 119054937: histone H4 [K11254]
* 119054938: histone H4-like [K11254]
* 119054942: histone H4-like [K11254]
* 119065620: histone H4-like [K11254]
* 119065739: histone H4 [K11254]
* 128628188: histone H4 [K11254]
* HDAC3 (119051055): histone deacetylase 3 [K11404; EC 3.5.1.98]
* HDAC8 (119049462): histone deacetylase 8 isoform X1 [K11405; EC 3.5.1.98]
* HDAC5 (119041787): histone deacetylase 5 isoform X1 [K11406; EC 3.5.1.98]
* HDAC4 (119061086): histone deacetylase 4 isoform X1 [K11406; EC 3.5.1.98]
* HDAC6 (119059773): histone deacetylase 6 isoform X1 [K11407; EC 3.5.1.98]
* HDAC7 (119041978): histone deacetylase 7 isoform X1 [K11408; EC 3.5.1.98]
* HDAC9 (119062849): histone deacetylase 9 isoform X1 [K11409; EC 3.5.1.98]
* HDAC11 (119065429): histone deacetylase 11 isoform X1 [K11418; EC 3.5.1.98]
* DDX3X (119063821): ATP-dependent RNA helicase DDX3X isoform X1 [K11594; EC 5.6.2.7]
* 128627870: ATP-dependent RNA helicase DDX3X [K11594; EC 5.6.2.7]
* CHD4 (119060600): chromodomain-helicase-DNA-binding protein 4 isoform X1 [K11643; EC 5.6.2.-]
* 119037043: ubiquitin carboxyl-terminal hydrolase 7-like [K11838; EC 3.4.19.12]
* 119041356: ubiquitin carboxyl-terminal hydrolase 7 [K11838; EC 3.4.19.12]
* 119041362: ubiquitin carboxyl-terminal hydrolase 7-like [K11838; EC 3.4.19.12]
* 119050597: ubiquitin carboxyl-terminal hydrolase 7-like [K11838; EC 3.4.19.12]
* DLG1 (119050862): disks large homolog 1 isoform X1 [K12076]
* EGR2 (119055723): early growth response protein 2 [K12496]
* EGR3 (119054780): early growth response protein 3 [K12497]
* HNRNPK (119059052): heterogeneous nuclear ribonucleoprotein K [K12886]
* BAK1 (119041220): bcl-2 homologous antagonist/killer isoform X1 [K14021]
* VDAC3 (119047138): voltage-dependent anion-selective channel protein 3 [K15041]
* VAC14 (119055871): vacuole morphology and inheritance protein 14 [K15305]
* RANBP1 (119046290): Ran-binding protein 1 [K15306]
* SP100 (119054310): nuclear body protein Sp100 [K15413]
* SND1 (119065630): staphylococcal nuclease domain-containing protein 1 [K15979]
* MRPS18B (119046340): small subunit ribosomal protein S18b, mitochondrial [K16174]
* SCRIB (119064733): protein scribble [K16175]
* EIF2AK2 (119063844): interferon-induced, double-stranded RNA-activated protein kinase isoform X1 [K16195; EC 2.7.11.1]
* 119037037: 14-3-3 protein beta/theta/zeta [K16197]
* YWHAZ (119040383): 14-3-3 protein zeta/delta [K16197]
* YWHAQ (119053996): 14-3-3 protein theta [K16197]
* YWHAB (119063235): 14-3-3 protein beta/alpha [K16197]
* YWHAG (119044697): 14-3-3 protein gamma [K16198]
* YWHAH (119064910): 14-3-3 protein eta [K16198]
* 128627090: 14-3-3 protein gamma/eta [K16198]
* RBL2 (119046452): retinoblastoma-like protein 2 isoform X1 [K16332]
* HDAC10 (119060457): polyamine deacetylase HDAC10 [K18671; EC 3.5.1.98]
